Carbohydrate-active enzymes of one genome, by CAZy family (locus or protein name [GenBank protein]).
Glycoside Hydrolases (GH) in 56 proteins; GlycosylTransferases (GT) in 48 proteins; Carbohydrate Esterases (CE) in 3 proteins; Carbohydrate-Binding Modules (CBM) in 12 proteins

GH1
  AW93_01285 [AMZ46153.1]
  AW93_04955 [AMZ46844.1]
GH3
  AW93_14730 [AMZ48668.1]
  AW93_09220 [AMZ47642.1]
GH4
  AW93_14160 [AMZ48563.1]
  AW93_22455 [AMZ50097.1]
GH8
  AW93_02090 [AMZ50494.1]
GH13
  AW93_01835 (MalS) [AMZ46261.1]
  AW93_12925 [AMZ48334.1]
  AW93_21680 [AMZ49949.1]
  AW93_10535 [AMZ47892.1]
GH18+CBM5
  AW93_20845 [AMZ49796.1]
GH19
  AW93_11320 (fragment) [AMZ48039.1]
  AW93_10215 [AMZ47831.1]
  AW93_06960 [AMZ47216.1]
GH19+CBM73
  AW93_19755 [AMZ49588.1]
GH23
  AW93_04640 (MltC) [AMZ46785.1]
  AW93_11685 (EmtA) [AMZ48104.1]
  AW93_05845 [AMZ47015.1]
  AW93_22865 [AMZ50177.1]
  AW93_07195 [AMZ47261.1]
  AW93_11240 [AMZ48024.1]
  AW93_21025 [AMZ49831.1]
GH23+CBM50+CBM50
  AW93_19620 (MltD) [AMZ49567.1]
GH24
  AW93_02150 (fragment) [AMZ46320.1]
  AW93_00210 (fragment) [AMZ50684.1]
  AW93_19135 [AMZ50618.1]
  AW93_11145 [AMZ48005.1]
  AW93_15670 [AMZ48838.1]
GH30
  AW93_21810 [AMZ49974.1]
GH31
  AW93_01410 [AMZ46176.1]
  AW93_23875 [AMZ50362.1]
  AW93_20725 [AMZ49774.1]
GH33
  AW93_14485 [AMZ48624.1]
GH37
  AW93_02160 (TreF) [AMZ46322.1]
  AW93_11700 (TreA) [AMZ48107.1]
GH43
  AW93_20180 [AMZ49669.1]
GH73
  AW93_01845 [AMZ50493.1]
  AW93_14870 (FlgJ) [AMZ48695.1]
GH77
  AW93_02600 (MalQ) [AMZ46406.1]
GH90
  AW93_19035 [AMZ49457.1]
GH102
  AW93_05285 (MltA) [AMZ46904.1]
GH103
  AW93_06080 [AMZ47060.1]
GH105
  AW93_10790 [AMZ47939.1]
GH108
  AW93_20855 [AMZ49798.1]
GH127
  AW93_01760 [AMZ46246.1]
GH186
  AW93_15030 (MdoG) [AMZ48726.1]
  AW93_12605 (MdoD) [AMZ48275.1]
GHnc
  AW93_01155 [AMZ46127.1]
  AW93_00385 [AMZ50757.1]
  AW93_14780 [AMZ48677.1]
GT2
  AW93_19025 [AMZ49455.1]
  AW93_17900 [AMZ49248.1]
  AW93_15025 [AMZ48725.1]
  AW93_09620 [AMZ47721.1]
  AW93_02080 (BcsA) [AMZ46307.1]
  AW93_08560 [AMZ47522.1]
  AW93_09630 [AMZ47723.1]
  AW93_09480 [AMZ47693.1]
  AW93_17080 [AMZ49097.1]
  AW93_17060 [AMZ49093.1]
  AW93_09500 [AMZ47697.1]
  AW93_22930 [AMZ50189.1]
  AW93_01620 [AMZ46218.1]
GT4
  AW93_01560 [AMZ46206.1]
  AW93_01585 [AMZ46211.1]
  AW93_11305 [AMZ48037.1]
  AW93_17075 [AMZ49096.1]
  AW93_09490 [AMZ47695.1]
  AW93_09525 [AMZ47702.1]
  AW93_01545 [AMZ46203.1]
  AW93_09625 [AMZ47722.1]
  AW93_09555 [AMZ47708.1]
GT5
  AW93_02495 (GlgA) [AMZ46386.1]
GT8
  AW93_01565 [AMZ46207.1]
  AW93_01570 [AMZ46208.1]
GT9
  AW93_01540 [AMZ46202.1]
  AW93_01595 [AMZ46213.1]
  AW93_01600 [AMZ46214.1]
GT19
  AW93_19775 (LpxB) [AMZ49592.1]
GT20
  AW93_10705 [AMZ47922.1]
GT26
  AW93_24315 [AMZ50436.1]
GT28
  AW93_20285 (MurG) [AMZ49690.1]
GT30
  AW93_01535 [AMZ46201.1]
GT35
  AW93_02595 [AMZ46405.1]
  AW93_02500 [AMZ46387.1]
GT51
  AW93_02700 (MrcA) [AMZ46425.1]
  AW93_03555 (MtgA) [AMZ46584.1]
  AW93_19970 (MrcB) [AMZ49629.1]
  AW93_07375 [AMZ47295.1]
GT56
  AW93_24325 [AMZ50438.1]
GT73
  AW93_01580 [AMZ46210.1]
GT83
  AW93_08545 (ArnT) [AMZ47519.1]
GT119
  AW93_20290 [AMZ49691.1]
  AW93_17495 [AMZ49168.1]
GT120
  AW93_24320 [AMZ50437.1]
GT121
  AW93_01590 [AMZ46212.1]
GTnc
  AW93_17055 [AMZ49092.1]
  AW93_23175 [AMZ50233.1]
CE8
  AW93_16720 [AMZ49040.1]
CE9
  AW93_17270 (NagA) [AMZ49134.1]
CE11
  AW93_20255 (LpxC) [AMZ49684.1]
CBM34+GH13
  AW93_18615 [AMZ49379.1]
CBM48+GH13
  AW93_02480 [AMZ46383.1]
  AW93_12930 [AMZ48335.1]
  AW93_12920 [AMZ48333.1]
  AW93_02485 [AMZ46384.1]
CBM50
  AW93_05025 [AMZ50518.1]
  AW93_05605 (NlpD) [AMZ46967.1]
  AW93_10895 [AMZ47959.1]
  AW93_06270 [AMZ47092.1]

This is Salmonella enterica subsp. enterica serovar Typhimurium str. USDA-ARS-USMARC-1808.